Chromatin organisation > nucleosome remodeling > ISWI chromatin remodeling complexes > ISWI-CRA complex > component FHA
Trochodendron aralioides, MapMan bin assignment (PLAZA 5.0)

Identifier: 12.4.2.3.3
Parent bin: Chromatin organisation > nucleosome remodeling > ISWI chromatin remodeling complexes > ISWI-CRA complex

Genes assigned to this bin (3):
- TAR362G1106
- TAR633G0104
- TAR633G0566
